Sulfur Metabolism (SMP0423747)

Organism: Lautropia mirabilis ATCC 51599
Category: Metabolite Pathway / Metabolic
Propagated by homology from SMP0000939

Summary:
The sulfur metabolism pathway starts in three possible ways. The first is the uptake of sulfate through an active transport reaction via a sulfate transport system containing an ATP-binding protein which hydrolyses ATP. Sulfate is converted by the sulfate adenylyltransferase enzymatic complex to adenosine phosphosulfate through the addition of adenine from a molecule of ATP, along with one phosphate group. Adenosine phosphosulfate is further converted to phoaphoadenosine phosphosulfate through an ATP hydrolysis and dehydrogenation reaction by the adenylyl-sulfate kinase. Phoaphoadenosine phosphosulfate is finally dehydrogenated and converted to sulfite by phosphoadenosine phosphosulfate reductase. This reaction requires magnesium, and adenosine 3',5'-diphosphate is the bi-product. A thioredoxin is also oxidized. Sulfite can also be produced from the dehydrogenation of cyanide along with the conversion of thiosulfate to thiocyanate by the thiosulfate sulfurtransferase enzymatic complex. Sulfite next undergoes a series of reactions that lead to the production of pyruvic acid, which is a precursor for pathways such as gluconeogenesis. The first reaction in this series is the conversion of sulfite to hydrogen sulfide through hygrogenation and the deoxygenation of sulfite to form a water molecule. The reaction is catalyzed by the sulfite reductase [NADPH] flavoprotein alpha and beta components. Siroheme, 4Fe-4S, flavin mononucleotide, and FAD function as cofactors or prosthetic groups. Hydrogen sulfide next undergoes dehydrogenation in a reversible reaction to form L-Cysteine and acetic acid, via the cysteine synthase complex and the coenzyme pyridoxal 5'-phosphate. L-Cysteine is dehydrogenated and converted to 2-aminoacrylic acid (a bronsted acid) and hydrogen sulfide(which may be reused) by a larger enzymatic complex composed of cysteine synthase A/B, protein malY, cystathionine-β-lyase, and tryptophanase, along with the coenzyme pyridoxal 5'-phosphate. 2-aminoacrylic acid isomerizes to 2-iminopropanoate, which along with a water molecule and a hydrogen ion is lastly converted to pyruvic acid and ammonium in a spontaneous fashion. The second possible initial starting point for sulfur metabolism is the import of taurine(an alternate sulfur source) into the cytoplasm via the taurine ABC transporter complex. Taurine, oxoglutaric acid, and oxygen are converted to sulfite by the alpha-ketoglutarate-dependent taurine dioxygenase. Carbon dioxide, succinic acid, and aminoacetaldehyde are bi-products of this reaction. Sulfite next enters pyruvic acid synthesis as already described. The third variant of sulfur metabolism starts with the import of an alkyl sulfate into the cytoplasm via an aliphatic sulfonate ABC transporter complex which hydrolyses ATP. The alkyl sulfate is dehydrogenated and along with oxygen is converted to sulfite and an aldehyde by the FMNH2-dependent alkanesulfonate monooxygenase enzyme. Water and flavin mononucleotide(which is used in a subsequent reaction as a prosthetic group) are also produced. Sulfite is next converted to pyruvic acid by the process already described.

Proteins:
Sulfate-binding protein; Signal recognition particle receptor FtsY; Cystathionine beta-lyase; Cysteine synthase; Inositol-1-monophosphatase; Oxidoreductase; Sulfate transport system permease protein cysT; Pyruvate dehydrogenase; Reductase

Genes in the diagram:
HMPREF0551_0729, HMPREF0551_1360, cysK

Compounds and other labels in the diagram:
2-Aminoacrylic acid; 2-iminopropanoate; 4Fe-4S; Acetic acid; Adenosine 3',5'-diphosphate; Adenosine diphosphate; Adenosine phosphosulfate; Adenosine triphosphate; alkylsulfonate; Aminoacetaldehyde; Ammonium; an aldehyde; Carbon dioxide; Cyanide; Elongation; FAD; Flavin Mononucleotide; FMNH2; Hydrogen Ion; Hydrogen sulfide; L-Cysteine; Magnesium; NADP; NADPH; O-Acetylserine; oxidized thioredoxin ; Oxoglutaric acid; Oxygen; Phosphate; Phosphoadenosine phosphosulfate; Protein; Pyridoxal 5'-phosphate; Pyrophosphate; Pyruvic acid; reduced thioredoxin; Siroheme; Succinic acid; Sulfate; Sulfite; Taurine; Thiocyanate; Thiosulfate; Water

Reactions among these elements:
1. 2-Aminoacrylic acid => 2-iminopropanoate
2. 2-iminopropanoate + Water + Hydrogen Ion => Ammonium + Pyruvic acid
3. O-Acetylserine + Hydrogen sulfide => Hydrogen Ion + Acetic acid + L-Cysteine; enzyme: cysteine synthase
4. O-Acetylserine => Hydrogen Ion + Acetic acid + L-Cysteine; enzyme: cysteine synthase